A KEGG organism pathway
Organism: Sphingomonas psychrotolerans (Prokaryotes > Bacteria > Alphaproteobacteria > Sphingomonas)
The steps and any description are KEGG's general ones. This genome's genes are matched to them by orthology.

[Reactions]
Cyclohexane-1-carboxylate => trans-4-Hydroxycyclohexanecarboxylate. Cyclohexane-1-carboxylate + 2 Reduced ferredoxin + Oxygen + 2 H+ <=> trans-4-Hydroxycyclohexanecarboxylate + 2 Oxidized ferredoxin + H2O (R13327, EC 1.14.15.40). Catalysed by 3-phenylpropionate/trans-cinnamate dioxygenase ferredoxin reductase component: CVN68_15630; ferredoxin, 2Fe-2S: CVN68_12095.
2-Hydroxy-2,4-pentadienoate => 4-Hydroxy-2-oxopentanoate. 2-Hydroxy-2,4-pentadienoate + H2O <=> 4-Hydroxy-2-oxopentanoate (R02601, EC 4.2.1.80). Catalysed by 2-keto-4-pentenoate hydratase: CVN68_00410.
3-Oxoadipyl-CoA => Succinyl-CoA + Acetyl-CoA. Succinyl-CoA + Acetyl-CoA <=> CoA + 3-Oxoadipyl-CoA (R00829, EC 2.3.1.16). Catalysed by acetyl-CoA acyltransferase: CVN68_09470, CVN68_11210, CVN68_15285.
3,4-Dihydroxybenzoate => 4-Carboxy-2-hydroxymuconate semialdehyde. 3,4-Dihydroxybenzoate + Oxygen <=> 4-Carboxy-2-hydroxymuconate semialdehyde (R01632, EC 1.13.11.8). Catalysed by protocatechuate 4,5-dioxygenase, alpha chain: ligA (CVN68_17245); protocatechuate 4,5-dioxygenase, beta chain: CVN68_17240.
Parapyruvate => Pyruvate. Parapyruvate <=> 2 Pyruvate (R00008, EC 4.1.3.17). Catalysed by 4-hydroxy-4-methyl-2-oxoglutarate aldolase: ligK (CVN68_17265).
4-Hydroxybenzoate <=> 3,4-Dihydroxybenzoate. 4-Hydroxybenzoate + Oxygen + NADPH + H+ <=> 3,4-Dihydroxybenzoate + NADP+ + H2O (R01298, EC 1.14.13.2). Catalysed by p-hydroxybenzoate 3-monooxygenase: pobA (CVN68_17230).
4-Hydroxybenzoyl-CoA => 4-Hydroxybenzoate. 4-Hydroxybenzoyl-CoA + H2O <=> 4-Hydroxybenzoate + CoA (R01301, EC 3.1.2.23). Catalysed by 4-hydroxybenzoyl-CoA thioesterase: CVN68_17360.
3-Hydroxypimeloyl-CoA => 3-Oxopimeloyl-CoA. 3-Hydroxypimeloyl-CoA + NAD+ <=> 3-Oxopimeloyl-CoA + NADH + H+ (R05305, EC 1.1.1.35). Catalysed by 3-hydroxyacyl-CoA dehydrogenase: CVN68_04200.
3-Oxopimeloyl-CoA => Glutaryl-CoA. 3-Oxopimeloyl-CoA + CoA <=> Glutaryl-CoA + Acetyl-CoA (R05586, EC 2.3.1.16). Catalysed by acetyl-CoA acyltransferase: CVN68_09470, CVN68_11210, CVN68_15285.
Glutaryl-CoA => Crotonoyl-CoA. Glutaryl-CoA + Electron-transferring flavoprotein <=> Crotonoyl-CoA + Reduced electron-transferring flavoprotein + CO2 (R02488, EC 1.3.8.6). Catalysed by glutaryl-CoA dehydrogenase: CVN68_15400.
Crotonoyl-CoA => (S)-3-Hydroxybutanoyl-CoA. (S)-3-Hydroxybutanoyl-CoA <=> Crotonoyl-CoA + H2O (R03026, EC 4.2.1.17). Catalysed by enoyl-CoA hydratase: CVN68_20570.
(S)-3-Hydroxybutanoyl-CoA => Acetoacetyl-CoA. (S)-3-Hydroxybutanoyl-CoA + NADP+ <=> Acetoacetyl-CoA + NADPH + H+ (R01976, EC 1.1.1.157). Catalysed by 3-hydroxybutyryl-CoA dehydrogenase: CVN68_15800.
Acetoacetyl-CoA => Acetyl-CoA. 2 Acetyl-CoA <=> CoA + Acetoacetyl-CoA (R00238, EC 2.3.1.16, 2.3.1.9). Catalysed by acetyl-CoA C-acetyltransferase: CVN68_02625, CVN68_06715, CVN68_09470, CVN68_11055, CVN68_15285; acetyl-CoA acyltransferase: CVN68_09470, CVN68_11210, CVN68_15285.
2-Hydroxy-2-hydropyrone-4,6-dicarboxylate => 2-Pyrone-4,6-dicarboxylate. 2-Hydroxy-2-hydropyrone-4,6-dicarboxylate + NAD+ <=> 2-Pyrone-4,6-dicarboxylate + NADH + H+ (R04278, EC 1.1.1.312). Catalysed by 2-hydroxy-4-carboxymuconate semialdehyde hemiacetal dehydrogenase: CVN68_17235.
2-Pyrone-4,6-dicarboxylate => (1E)-4-Oxobut-1-ene-1,2,4-tricarboxylate. 2-Pyrone-4,6-dicarboxylate + H2O <=> (1E)-4-Oxobut-1-ene-1,2,4-tricarboxylate (R04277, EC 3.1.1.57). Catalysed by 2-pyrone-4,6-dicarboxylate lactonase: CVN68_17275.
(1E)-4-Oxobut-1-ene-1,2,4-tricarboxylate => 4-Carboxy-4-hydroxy-2-oxoadipate. 4-Carboxy-4-hydroxy-2-oxoadipate <=> (1E)-4-Oxobut-1-ene-1,2,4-tricarboxylate + H2O (R04478, EC 4.2.1.83). Catalysed by 4-oxalmesaconate hydratase: CVN68_17250.
4-Carboxy-4-hydroxy-2-oxoadipate <=> Oxaloacetate + Pyruvate (R00350, EC 4.1.3.17). Catalysed by 4-hydroxy-4-methyl-2-oxoglutarate aldolase: ligK.
(1E)-4-Oxobut-1-ene-1,2,4-tricarboxylate <=> (1E,3E)-4-Hydroxybuta-1,3-diene-1,2,4-tricarboxylate (R07839, EC 5.3.2.8). Catalysed by 4-oxalomesaconate tautomerase: CVN68_17270.
2-Hydroxy-2-hydropyrone-4,6-dicarboxylate => 2-Pyrone-4,6-dicarboxylate. 2-Hydroxy-2-hydropyrone-4,6-dicarboxylate + NADP+ <=> 2-Pyrone-4,6-dicarboxylate + NADPH + H+ (R04279, EC 1.1.1.312). Catalysed by 2-hydroxy-4-carboxymuconate semialdehyde hemiacetal dehydrogenase: CVN68_17235.

[Compounds on the reference map, across all species]
Pyruvate; Acetyl-CoA; Oxaloacetate; Acetaldehyde; Catechol; Succinyl-CoA; Phenol; 4-Hydroxybenzoate; Benzoate; 2,3-Dihydroxybenzoate; 3,4-Dihydroxybenzoate; Acetoacetyl-CoA; Benzoyl-CoA; Glutaryl-CoA; Hydroquinone; 3-Hydroxybenzoate; 2-Hydroxy-2,4-pentadienoate; 2,5-Dihydroxybenzoate; 2-Hydroxymuconate semialdehyde; 3-Oxoadipate; Crotonoyl-CoA; Pimeloyl-CoA; (S)-3-Hydroxybutanoyl-CoA; 3-Carboxy-cis,cis-muconate; 2-Carboxy-2,5-dihydro-5-oxofuran-2-acetate; Benzene; Resorcinol; 2-Maleylacetate; 3-Oxoadipyl-CoA; Glutaconyl-1-CoA; cis,cis-Muconate; 2-Hydroxymuconate; 4-Methoxybenzoate; Benzene-1,2,4-triol; 4-Hydroxybenzoyl-CoA; gamma-Oxalocrotonate; 2-Oxo-2,3-dihydrofuran-5-acetate; 4-Hydroxy-2-oxopentanoate; 2-Pyrone-4,6-dicarboxylate; 3-Hydroxy-cis,cis-muconate; 4-Oxocyclohexanecarboxylate; cis-1,2-Dihydrobenzene-1,2-diol; 4-Carboxy-4-hydroxy-2-oxoadipate; (1E,3E)-4-Hydroxybuta-1,3-diene-1,2,4-tricarboxylate; trans-4-Hydroxycyclohexanecarboxylate; (1E)-4-Oxobut-1-ene-1,2,4-tricarboxylate; 3-Carboxy-2-hydroxymuconate semialdehyde; 4-Carboxy-2-hydroxymuconate semialdehyde; 3-Carboxy-2,5-dihydro-5-oxofuran-2-acetate; 2-Hydroxy-2-hydropyrone-4,6-dicarboxylate; Parapyruvate; 4-Methylene-2-oxoglutarate; (1R,6S)-1,6-Dihydroxycyclohexa-2,4-diene-1-carboxylate; Cyclohexa-1,5-diene-1-carbonyl-CoA; 2-Aminobenzenesulfonate; 3-Sulfocatechol; 3-Hydroxypimeloyl-CoA; 3-Oxopimeloyl-CoA; 6-Carboxyhex-2-enoyl-CoA; 6-Hydroxycyclohex-1-ene-1-carbonyl-CoA; Cyclohexa-2,5-diene-1-carbonyl-CoA; Cyclohexa-1,4-diene-1-carbonyl-CoA; Cyclohex-1-ene-1-carbonyl-CoA; 2-Hydroxycyclohexane-1-carbonyl-CoA; 2-Oxocyclohexane-1-carbonyl-CoA; 6-Oxocyclohex-1-ene-1-carbonyl-CoA; Cyclohexane-1-carboxylate; Cyclohexane-1-carbonyl-CoA; 5-Carboxy-2-pentenoyl-CoA; (S)-5-Oxo-2,5-dihydrofuran-2-acetate; 3,4-Didehydroadipyl-CoA; 3,4-Didehydroadipyl-CoA semialdehyde; 2,3-Epoxy-2,3-dihydrobenzoyl-CoA; 2,6-Dihydroxybenzoate; cis-4-Hydroxycyclohexane-1-carboxylate; 4-Oxocyclohex-2-ene-1-carboxylate; 4-Oxocyclohex-2,5-dienecarboxylate

This pathway is Benzoate degradation - Sphingomonas psychrotolerans.
KEGG pathway sphc00362
Class: Metabolism > Xenobiotics biodegradation and metabolism

[Related pathways]
Glycolysis / Gluconeogenesis; Citrate cycle (TCA cycle); Tyrosine metabolism; Phenylalanine metabolism; Chlorocyclohexane and chlorobenzene degradation; Aminobenzoate degradation; Folate biosynthesis
